L-kynurenine degradation in Mucilaginibacter mallensis

Class: Amino-acid degradation. Proteins placed by automatic annotation (unreviewed entries).

Sub-pathway: L-alanine and anthranilate from L-kynurenine
Step 1 of 1: kynureninase (EC 3.7.1.3). Genes: kynU (SAMN05216490_2149, A0A1H1WEL5)
  L-kynurenine + H2O = anthranilate + L-alanine + H(+) [RHEA:16813]
  3-hydroxy-L-kynurenine + H2O = 3-hydroxyanthranilate + L-alanine + H(+) [RHEA:25143]
